L-proline biosynthesis in Weissella soli

Class: Amino-acid biosynthesis. Proteins placed by automatic annotation (unreviewed entries).

Sub-pathway: L-proline from L-glutamate 5-semialdehyde
Step 1 of 1: pyrroline-5-carboxylate reductase (EC 1.5.1.2). Genes: proC (DFP99_1281, A0A288QYL2)
  L-proline + NADP(+) = (S)-1-pyrroline-5-carboxylate + NADPH + 2 H(+) [RHEA:14109]
  L-proline + NAD(+) = (S)-1-pyrroline-5-carboxylate + NADH + 2 H(+) [RHEA:14105]
